FMN biosynthesis in Lacticaseibacillus nasuensis JCM 17158

Class: Cofactor biosynthesis. Proteins placed by automatic annotation (unreviewed entries).

Sub-pathway: FMN from riboflavin (ATP route)
Step 1 of 1: riboflavin kinase (EC 2.7.1.26); FAD synthase (EC 2.7.7.2). Genes: FD02_GL000973 (A0A0R1JST4)
  riboflavin + ATP = FMN + ADP + H(+) [RHEA:14357]
  FMN + ATP + H(+) = FAD + diphosphate [RHEA:17237]
